Vesicle trafficking > post-Golgi trafficking > target membrane fusion > membrane fusion complexes > Qb-type SNARE components > VTI-group component
Asparagus officinalis, MapMan bin assignment (PLAZA 5.0)

Identifier: 22.3.5.1.2.1
Parent bin: Vesicle trafficking > post-Golgi trafficking > target membrane fusion > membrane fusion complexes > Qb-type SNARE components

Genes assigned to this bin (2):
- evm.TU.AsparagusV1_03.336.V1.1
- evm.TU.AsparagusV1_05.2051.V1.1
